# Predicted complex ADAD2-TUSC2
Organism: Homo sapiens
Complex Portal accession: CPX-18880

Components:
1. TUSC2 (Tumor suppressor candidate 2, UniProt O75896)
2. ADAD2 (Adenosine deaminase domain-containing protein 2, UniProt Q8NCV1)

hu.MAP: huMAP3_11867.1
Evidence: machine learning method evidence used in automatic assertion (ECO:0008004)